A KEGG organism pathway
Organism: Sphingosinicella microcystinivorans (Prokaryotes > Bacteria > Alphaproteobacteria > Sphingosinicella)
Projected from a reference pathway through KEGG orthologs, so not all of it need apply to this organism.

[Reaction sequence 1]
1. Pyruvate + Thiamin diphosphate => 2-(alpha-Hydroxyethyl)thiamine diphosphate. Pyruvate + Thiamin diphosphate <=> 2-(alpha-Hydroxyethyl)thiamine diphosphate + CO2 (R00014, EC 1.2.4.1). Catalysed by pyruvate dehydrogenase E1 component subunit alpha: pdhA (SmB9_26290); pyruvate dehydrogenase E1 component subunit beta: SmB9_26300; pyruvate dehydrogenase E1 component: SmB9_03920.
2. 2-(alpha-Hydroxyethyl)thiamine diphosphate + Enzyme N6-(lipoyl)lysine <=> [Dihydrolipoyllysine-residue acetyltransferase] S-acetyldihydrolipoyllysine + Thiamin diphosphate (R03270, EC 1.2.4.1). Catalysed by pyruvate dehydrogenase E1 component subunit alpha: pdhA; pyruvate dehydrogenase E1 component subunit beta: SmB9_26300; pyruvate dehydrogenase E1 component: SmB9_03920.
3. [Dihydrolipoyllysine-residue acetyltransferase] S-acetyldihydrolipoyllysine => Acetyl-CoA + Enzyme N6-(dihydrolipoyl)lysine. Acetyl-CoA + Enzyme N6-(dihydrolipoyl)lysine <=> CoA + [Dihydrolipoyllysine-residue acetyltransferase] S-acetyldihydrolipoyllysine (R02569, EC 2.3.1.12). Catalysed by pyruvate dehydrogenase E2 component (dihydrolipoyllysine-residue acetyltransferase): SmB9_26310.
Alternative to steps 1-3: Pyruvate => Acetyl-CoA. Pyruvate + CoA + NAD+ <=> Acetyl-CoA + CO2 + NADH + H+ (R00209, EC 1.2.1.104). Catalysed by pyruvate dehydrogenase E1 component subunit alpha: pdhA; pyruvate dehydrogenase E1 component subunit beta: SmB9_26300; pyruvate dehydrogenase E1 component: SmB9_03920; dihydrolipoyl dehydrogenase: SmB9_26330, lpdA1 (SmB9_22350); pyruvate dehydrogenase E2 component (dihydrolipoyllysine-residue acetyltransferase): SmB9_26310.
4. Enzyme N6-(dihydrolipoyl)lysine <=> Enzyme N6-(lipoyl)lysine. Enzyme N6-(dihydrolipoyl)lysine + NAD+ <=> Enzyme N6-(lipoyl)lysine + NADH + H+ (R07618, EC 1.8.1.4). Catalysed by dihydrolipoyl dehydrogenase: SmB9_26330, lpdA1.

[Reaction sequence 2]
1. Octanoyl-[acp] => [Lipoyl-carrier protein E2]-N6-octanoyl-L-lysine. Octanoyl-[acp] + Lipoyl-carrier protein E2 <=> [Lipoyl-carrier protein E2]-N6-octanoyl-L-lysine + Acyl-carrier protein (R12427, EC 2.3.1.181). Catalysed by lipoyl(octanoyl) transferase: lipB (SmB9_05440).
2. [Lipoyl-carrier protein E2]-N6-octanoyl-L-lysine => Enzyme N6-(dihydrolipoyl)lysine. [Lipoyl-carrier protein E2]-N6-octanoyl-L-lysine + [Fe-S] cluster scaffold protein carrying a [4Fe-4S]2+ cluster + 2 S-Adenosyl-L-methionine + 2 Reduced [2Fe-2S] ferredoxin + 8 H+ <=> Enzyme N6-(dihydrolipoyl)lysine + [Fe-S] cluster scaffold protein + 2 Hydrogen sulfide + 4 Fe2+ + 2 L-Methionine + 2 5'-Deoxyadenosine + 2 Oxidized [2Fe-2S] ferredoxin (R12423, EC 2.8.1.8). Catalysed by lipoyl synthase: lipA1 (SmB9_26350).
3. From the substrate of step 1: Octanoyl-[acp] => [Glycine cleavage system H]-N6-octanoyl-L-lysine. Octanoyl-[acp] + Glycine cleavage system H <=> [Glycine cleavage system H]-N6-octanoyl-L-lysine + Acyl-carrier protein (R12428, EC 2.3.1.181). Catalysed by lipoyl(octanoyl) transferase: lipB.
4. [Glycine cleavage system H]-N6-octanoyl-L-lysine => Dihydrolipoylprotein. [Glycine cleavage system H]-N6-octanoyl-L-lysine + [Fe-S] cluster scaffold protein carrying a [4Fe-4S]2+ cluster + 2 S-Adenosyl-L-methionine + 2 Reduced [2Fe-2S] ferredoxin + 8 H+ <=> Dihydrolipoylprotein + [Fe-S] cluster scaffold protein + 2 Hydrogen sulfide + 4 Fe2+ + 2 L-Methionine + 2 5'-Deoxyadenosine + 2 Oxidized [2Fe-2S] ferredoxin (R12424, EC 2.8.1.8). Catalysed by lipoyl synthase: lipA1.

[Reaction sequence 3]
1. Glycine + Lipoylprotein <=> [Protein]-S8-aminomethyldihydrolipoyllysine + CO2 (R03425, EC 1.4.4.2). Catalysed by glycine cleavage system P protein (glycine dehydrogenase) subunit 1: gcvPA (SmB9_04150); glycine cleavage system P protein (glycine dehydrogenase) subunit 2: SmB9_04140.
2. [Protein]-S8-aminomethyldihydrolipoyllysine + Tetrahydrofolate <=> Dihydrolipoylprotein + 5,10-Methylenetetrahydrofolate + Ammonia (R04125, EC 2.1.2.10). Catalysed by glycine cleavage system T protein (aminomethyltransferase): gcvT2 (SmB9_04180).
3. Dihydrolipoylprotein <=> Lipoylprotein. Dihydrolipoylprotein + NAD+ <=> Lipoylprotein + NADH + H+ (R03815, EC 1.8.1.4). Catalysed by dihydrolipoyl dehydrogenase: SmB9_26330, lpdA1.
4. From the substrate of step 2: Glycine + Tetrahydrofolate => Ammonia + 5,10-Methylenetetrahydrofolate. Glycine + Tetrahydrofolate + NAD+ <=> 5,10-Methylenetetrahydrofolate + Ammonia + CO2 + NADH + H+ (R01221, EC 1.4.1.27). Catalysed by glycine cleavage system P protein (glycine dehydrogenase) subunit 1: gcvPA; glycine cleavage system P protein (glycine dehydrogenase) subunit 2: SmB9_04140; dihydrolipoyl dehydrogenase: SmB9_26330, lpdA1; glycine cleavage system T protein (aminomethyltransferase): gcvT2; glycine cleavage system H protein: gcvH (SmB9_04170).

[Further reactions]
Dihydrolipoylprotein => Enzyme N6-(dihydrolipoyl)lysine. Dihydrolipoylprotein + Lipoyl-carrier protein E2 <=> Glycine cleavage system H + Enzyme N6-(dihydrolipoyl)lysine (R12432, EC 2.3.1.204). Catalysed by lipoyl-[GcvH]:protein N-lipoyltransferase: SmB9_01880.
Links Enzyme N6-(dihydrolipoyl)lysine + 2-Methylpropanoyl-CoA and [Dihydrolipoyllysine-residue (2-methylpropanoyl)transferase] S-(2-methylpropanoyl)dihydrolipoyllysine. 2-Methylpropanoyl-CoA + Enzyme N6-(dihydrolipoyl)lysine <=> CoA + [Dihydrolipoyllysine-residue (2-methylpropanoyl)transferase] S-(2-methylpropanoyl)dihydrolipoyllysine (R02662, EC 2.3.1.168). Catalysed by 2-oxoisovalerate dehydrogenase E2 component (dihydrolipoyl transacylase): bkdB (SmB9_02030).
Links Enzyme N6-(dihydrolipoyl)lysine + (S)-2-Methylbutanoyl-CoA and [Dihydrolipoyllysine-residue (2-methylpropanoyl)transferase] S-(2-methylbutanoyl)dihydrolipoyllysine. (S)-2-Methylbutanoyl-CoA + Enzyme N6-(dihydrolipoyl)lysine <=> CoA + [Dihydrolipoyllysine-residue (2-methylpropanoyl)transferase] S-(2-methylbutanoyl)dihydrolipoyllysine (R03174, EC 2.3.1.168). Catalysed by 2-oxoisovalerate dehydrogenase E2 component (dihydrolipoyl transacylase): bkdB.
Links Enzyme N6-(dihydrolipoyl)lysine + 3-Methylbutanoyl-CoA and [Dihydrolipoyllysine-residue (2-methylpropanoyl)transferase] S-(3-methylbutanoyl)dihydrolipoyllysine. 3-Methylbutanoyl-CoA + Enzyme N6-(dihydrolipoyl)lysine <=> CoA + [Dihydrolipoyllysine-residue (2-methylpropanoyl)transferase] S-(3-methylbutanoyl)dihydrolipoyllysine (R04097, EC 2.3.1.168). Catalysed by 2-oxoisovalerate dehydrogenase E2 component (dihydrolipoyl transacylase): bkdB.
2-Oxoglutarate + Thiamin diphosphate => 3-Carboxy-1-hydroxypropyl-ThPP. 2-Oxoglutarate + Thiamin diphosphate <=> 3-Carboxy-1-hydroxypropyl-ThPP + CO2 (R00621, EC 1.2.4.2). Catalysed by 2-oxoglutarate dehydrogenase E1 component: sucA (SmB9_22320).
3-Carboxy-1-hydroxypropyl-ThPP + Enzyme N6-(lipoyl)lysine <=> [Dihydrolipoyllysine-residue succinyltransferase] S-succinyldihydrolipoyllysine + Thiamin diphosphate (R03316, EC 1.2.4.2). Catalysed by 2-oxoglutarate dehydrogenase E1 component: sucA.
Links Thiamin diphosphate + 3-Methyl-2-oxobutanoic acid and 2-Methyl-1-hydroxypropyl-ThPP. 3-Methyl-2-oxobutanoic acid + Thiamin diphosphate <=> 2-Methyl-1-hydroxypropyl-ThPP + CO2 (R07599, EC 1.2.4.4). Catalysed by 2-oxoisovalerate dehydrogenase E1 component subunit alpha: bkdA1 (SmB9_02010); 2-oxoisovalerate dehydrogenase E1 component subunit beta: bkdA2 (SmB9_02020); 2-oxoisovalerate dehydrogenase E1 component: SmB9_16910.
Links 2-Methyl-1-hydroxypropyl-ThPP + Enzyme N6-(lipoyl)lysine and Thiamin diphosphate + [Dihydrolipoyllysine-residue (2-methylpropanoyl)transferase] S-(2-methylpropanoyl)dihydrolipoyllysine. 2-Methyl-1-hydroxypropyl-ThPP + Enzyme N6-(lipoyl)lysine <=> [Dihydrolipoyllysine-residue (2-methylpropanoyl)transferase] S-(2-methylpropanoyl)dihydrolipoyllysine + Thiamin diphosphate (R07600, EC 1.2.4.4). Catalysed by 2-oxoisovalerate dehydrogenase E1 component subunit alpha: bkdA1; 2-oxoisovalerate dehydrogenase E1 component subunit beta: bkdA2; 2-oxoisovalerate dehydrogenase E1 component: SmB9_16910.
Links Thiamin diphosphate + 4-Methyl-2-oxopentanoate and 3-Methyl-1-hydroxybutyl-ThPP. 4-Methyl-2-oxopentanoate + Thiamin diphosphate <=> 3-Methyl-1-hydroxybutyl-ThPP + CO2 (R07601, EC 1.2.4.4). Catalysed by 2-oxoisovalerate dehydrogenase E1 component subunit alpha: bkdA1; 2-oxoisovalerate dehydrogenase E1 component subunit beta: bkdA2; 2-oxoisovalerate dehydrogenase E1 component: SmB9_16910.
Links 3-Methyl-1-hydroxybutyl-ThPP + Enzyme N6-(lipoyl)lysine and Thiamin diphosphate + [Dihydrolipoyllysine-residue (2-methylpropanoyl)transferase] S-(3-methylbutanoyl)dihydrolipoyllysine. 3-Methyl-1-hydroxybutyl-ThPP + Enzyme N6-(lipoyl)lysine <=> [Dihydrolipoyllysine-residue (2-methylpropanoyl)transferase] S-(3-methylbutanoyl)dihydrolipoyllysine + Thiamin diphosphate (R07602, EC 1.2.4.4). Catalysed by 2-oxoisovalerate dehydrogenase E1 component subunit alpha: bkdA1; 2-oxoisovalerate dehydrogenase E1 component subunit beta: bkdA2; 2-oxoisovalerate dehydrogenase E1 component: SmB9_16910.
Links Thiamin diphosphate + (S)-3-Methyl-2-oxopentanoic acid and 2-Methyl-1-hydroxybutyl-ThPP. (S)-3-Methyl-2-oxopentanoic acid + Thiamin diphosphate <=> 2-Methyl-1-hydroxybutyl-ThPP + CO2 (R07603, EC 1.2.4.4). Catalysed by 2-oxoisovalerate dehydrogenase E1 component subunit alpha: bkdA1; 2-oxoisovalerate dehydrogenase E1 component subunit beta: bkdA2; 2-oxoisovalerate dehydrogenase E1 component: SmB9_16910.
Links 2-Methyl-1-hydroxybutyl-ThPP + Enzyme N6-(lipoyl)lysine and Thiamin diphosphate + [Dihydrolipoyllysine-residue (2-methylpropanoyl)transferase] S-(2-methylbutanoyl)dihydrolipoyllysine. 2-Methyl-1-hydroxybutyl-ThPP + Enzyme N6-(lipoyl)lysine <=> [Dihydrolipoyllysine-residue (2-methylpropanoyl)transferase] S-(2-methylbutanoyl)dihydrolipoyllysine + Thiamin diphosphate (R07604, EC 1.2.4.4). Catalysed by 2-oxoisovalerate dehydrogenase E1 component subunit alpha: bkdA1; 2-oxoisovalerate dehydrogenase E1 component subunit beta: bkdA2; 2-oxoisovalerate dehydrogenase E1 component: SmB9_16910.
[Dihydrolipoyllysine-residue succinyltransferase] S-glutaryldihydrolipoyllysine => Enzyme N6-(dihydrolipoyl)lysine + Glutaryl-CoA. Glutaryl-CoA + Enzyme N6-(dihydrolipoyl)lysine <=> CoA + [Dihydrolipoyllysine-residue succinyltransferase] S-glutaryldihydrolipoyllysine (R02571, EC 2.3.1.61). Catalysed by 2-oxoglutarate dehydrogenase E2 component (dihydrolipoamide succinyltransferase): sucB1 (SmB9_16900), sucB (SmB9_22330).
[Dihydrolipoyllysine-residue succinyltransferase] S-succinyldihydrolipoyllysine => Succinyl-CoA + Enzyme N6-(dihydrolipoyl)lysine. Succinyl-CoA + Enzyme N6-(dihydrolipoyl)lysine <=> CoA + [Dihydrolipoyllysine-residue succinyltransferase] S-succinyldihydrolipoyllysine (R02570, EC 2.3.1.61). Catalysed by 2-oxoglutarate dehydrogenase E2 component (dihydrolipoamide succinyltransferase): sucB1, sucB.

This pathway is Lipoic acid metabolism - Sphingosinicella microcystinivorans.
KEGG pathway smic00785
Class: Metabolism > Metabolism of cofactors and vitamins

[Modules complete in this genome]
Glycine cleavage system (M00621)
Pyruvate oxidation, pyruvate => acetyl-CoA (M00307)
Lipoic acid biosynthesis, plants and bacteria, octanoyl-ACP => dihydrolipoyl-E2/H (M00881)
